A KEGG organism pathway
Organism: Agaricus bisporus var. burnettii JB137-S8 (Eukaryotes > Fungi > Basidiomycetes > Agaricomycetes)
Genes are placed on KEGG's reference pathway by orthology. The organism may not use every step.

[Reactions]
  trans,trans-Farnesyl diphosphate => Presqualene diphosphate. 2 trans,trans-Farnesyl diphosphate <=> Diphosphate + Presqualene diphosphate (R00702, EC 2.5.1.21). Catalysed by farnesyl-diphosphate farnesyltransferase: AGABI1DRAFT_21221 (AGABI1DRAFT21221).
  Presqualene diphosphate => Squalene. Presqualene diphosphate + NADPH + H+ <=> Diphosphate + Squalene + NADP+ (R02872, EC 2.5.1.21). Catalysed by farnesyl-diphosphate farnesyltransferase: AGABI1DRAFT_21221.
  Squalene => (S)-2,3-Epoxysqualene. Squalene + Oxygen + [Reduced NADPH---hemoprotein reductase] <=> (S)-2,3-Epoxysqualene + [Oxidized NADPH---hemoprotein reductase] + H2O (R02874, EC 1.14.14.17). Catalysed by squalene monooxygenase: AGABI1DRAFT_69774 (AGABI1DRAFT69774).
  trans,trans-Farnesyl diphosphate => (+)-Germacrene A. trans,trans-Farnesyl diphosphate <=> (+)-Germacrene A + Diphosphate (R07649, EC 4.2.3.23). Catalysed by alpha-muurolene/germacrene-A/gamma-muurolene/(+)-delta-cadinol synthase: AGABI1DRAFT_46681 (AGABI1DRAFT46681).

This pathway is Sesquiterpenoid and triterpenoid biosynthesis - Agaricus bisporus var. burnettii JB137-S8.
KEGG pathway abp00909
Class: Metabolism > Metabolism of terpenoids and polyketides
